fwgem Scytosiphon promiscuus MALE: phytosterol biosynthesis (plants)
Organism: Scytosiphon promiscuus
9 reactions and 12 genes.

1. sterol,NADPH:oxygen oxidoreductase (14-methyl cleaving) (1.14.13.70-RXN)
   obtusifoliol + 3 dioxygen + 3 a reduced [NADPH-hemoprotein reductase] → 4α-methyl-5α-ergosta-8,14,24(28)-trien-3β-ol + formate + 4 H2O + 3 an oxidized [NADPH-hemoprotein reductase] + H+  (cytosol)
   Genes: (S_promiscuus_M_contig9_19111_1) or (S_promiscuus_M_contig45_13662_1 and S_promiscuus_M_contig48_14039_1 and S_promiscuus_M_contig48_14038_1)

2. 4α-methyl-5α-ergosta-8,14,24(28)-trien-3β-ol Δ14 reductase (RXN-4144)
   4α-methyl-5α-ergosta-8,14,24(28)-trien-3β-ol + NADPH + H+ → 4α-methylfecosterol + NADP+  (cytosol)
   Genes: (S_promiscuus_M_contig2_4766_1) or (S_promiscuus_M_contig48_14010_1)

3. S-adenosyl-L-methionine:24-methylenelophenol C-methyltransferase (2.1.1.143-RXN)
   S-adenosyl-L-methionine + 24-methylidenelophenol → H+ + (24Z)-24-ethylidenelophenol + S-adenosyl-L-homocysteine  (cytosol)
   Genes: S_promiscuus_M_contig13_2270_1

4. rxn07312 (RXN-4021)
   S-adenosyl-L-methionine + cycloartenol → H+ + S-adenosyl-L-homocysteine + 24-methylenecycloartanol  (cytosol)
   Genes: (S_promiscuus_M_contig13_2282_1) or (S_promiscuus_M_contig13_2270_1)

5. RXN-4209
   avenasterol + 2 a ferrocytochrome b5 + dioxygen + 2 H+ → 2 a ferricytochrome b5 + 2 H2O + 5-dehydroavenasterol  (cytosol)
   Genes: (S_promiscuus_M_contig2_4810_1) or (S_promiscuus_M_contig10_1211_1)

6. RXN-4210
   5-dehydroavenasterol + NADPH + H+ → isofucosterol + NADP+  (cytosol)
   Genes: (S_promiscuus_M_contig6_16077_1) or (S_promiscuus_M_contig8_18228_1)

7. C-5 sterol desaturase (RXN3O-218)
   episterol + dioxygen + 2 a ferrocytochrome b5 + 2 H+ → ergosta-5,7,24(28)-trien-3β-ol + 2 H2O + 2 a ferricytochrome b5  (cytosol)
   Genes: (S_promiscuus_M_contig10_1211_1) or (S_promiscuus_M_contig2_4810_1)

8. RXN-707
   ergosta-5,7,24(28)-trien-3β-ol + NADPH + H+ → chalinasterol + NADP+  (cytosol)
   Genes: (S_promiscuus_M_contig6_16077_1) or (S_promiscuus_M_contig8_18228_1)

9. RXN-22207
   chalinasterol + NADPH + H+ → 24-epi-campesterol + NADP+  (cytosol)
   Genes: S_promiscuus_M_contig48_14010_1

Genes: S_promiscuus_M_contig9_19111_1, S_promiscuus_M_contig45_13662_1, S_promiscuus_M_contig48_14039_1, S_promiscuus_M_contig48_14038_1, S_promiscuus_M_contig13_2270_1, S_promiscuus_M_contig48_14010_1, S_promiscuus_M_contig13_2282_1, S_promiscuus_M_contig2_4766_1, S_promiscuus_M_contig2_4810_1, S_promiscuus_M_contig10_1211_1, S_promiscuus_M_contig6_16077_1, S_promiscuus_M_contig8_18228_1